Lipopolysaccharide biosynthesis in Nitrosococcus watsonii C-113

Class: Bacterial outer membrane biogenesis. Proteins placed by automatic annotation (unreviewed entries).

Member: 3-deoxy-8-phosphooctulonate synthase (EC 2.5.1.55). Genes: kdsA (Nwat_2256, D8K8G5)
  D-arabinose 5-phosphate + phosphoenolpyruvate + H2O = 3-deoxy-alpha-D-manno-2-octulosonate-8-phosphate + phosphate [RHEA:14053]
Member: 3-deoxy-manno-octulosonate cytidylyltransferase (EC 2.7.7.38). Genes: kdsB (Nwat_0248, D8K908)
  3-deoxy-alpha-D-manno-oct-2-ulosonate + CTP = CMP-3-deoxy-beta-D-manno-octulosonate + diphosphate [RHEA:23448]
